Organism: [Bacteroides] pectinophilus ATCC 43243. Proteins placed by automatic annotation (unreviewed entries).

Member: tRNA-guanosine(34) preQ1 transglycosylase (EC 2.4.2.29). Genes: tgt (BACPEC_00839, B7AQ83)
  7-aminomethyl-7-carbaguanine + guanosine(34) in tRNA = 7-aminomethyl-7-carbaguanosine(34) in tRNA + guanine [RHEA:24104]
Member: epoxyqueuosine reductase (EC 1.17.99.6). Genes: queH (BACPEC_01071, B7AQW4)
  epoxyqueuosine(34) in tRNA + AH2 = queuosine(34) in tRNA + A + H2O [RHEA:32159]

Pathway: tRNA-queuosine biosynthesis (trna modification) in [Bacteroides] pectinophilus ATCC 43243.
